Molybdopterin biosynthesis in Eurypyga helias

Class: Cofactor biosynthesis. Proteins placed by automatic annotation (unreviewed entries).

Member: molybdopterin molybdotransferase (EC 2.10.1.1); molybdopterin adenylyltransferase (EC 2.7.7.75). Genes: N326_04040 (A0A093JMX6)
  adenylyl-molybdopterin + molybdate = Mo-molybdopterin + AMP + H(+) [RHEA:35047]
  molybdopterin + ATP + H(+) = adenylyl-molybdopterin + diphosphate [RHEA:31331]
